Organism: Thalassospira xianhensis MCCC 1A02616. Proteins placed by automatic annotation (unreviewed entries).

Sub-pathway: L-glutamate from L-proline
Step 2 of 2: L-glutamate gamma-semialdehyde dehydrogenase (EC 1.2.1.88); proline dehydrogenase (EC 1.5.5.2). Genes: putA (TH5_06150, A0A367UEZ1)
  L-glutamate 5-semialdehyde + NAD(+) + H2O = L-glutamate + NADH + 2 H(+) [RHEA:30235]
  L-proline + a quinone = (S)-1-pyrroline-5-carboxylate + a quinol + H(+) [RHEA:23784]

Pathway: L-proline degradation into L-glutamate (amino-acid degradation) in Thalassospira xianhensis MCCC 1A02616.
